Organism: Caenorhabditis elegans

Inferred computationally, by protein orthology, from the curated human pathway; names of forms and residue numbers follow that pathway's proteins.

Steps in order:

Step 1: palmitoyl-CoA+FAD => trans-Hexadec-2-enoyl-CoA+FADH2
Inputs: PalmCoA + FAD + H+
Outputs: FADH2 + (E)-hexadec-2-enoyl-CoA
Location: mitochondrial matrix
Catalysed by: ACADVL dimer, acyl-CoA dehydrogenase activity (EC 1.3.99.3)
Where:
  PalmCoA = palmitoyl-CoA(4-)
  ACADVL dimer = complex of 4 acdh-12
Evidence (PubMed): 13295225, 1540149
Leads to: step 2
Leads on, in another pathway, to: Reducing equivalents from beta-oxidation of fatty acids transfer to ETF

Step 2: (2E)-hexadecenoyl-CoA + H2O => (3S)-hydroxyhexadecanoyl-CoA
Inputs: H2O + (E)-hexadec-2-enoyl-CoA
Outputs: (S)-3-hydroxypalmitoyl-CoA
Location: mitochondrial matrix
Catalysed by: Trifunctional Protein, enoyl-CoA hydratase activity (EC 4.2.1.17)
Where:
  Trifunctional Protein = complex of 2 hadb-1, 2 ech-1.2
Evidence (PubMed): 1550553
Leads to: step 3

Step 3: (S)-3-Hydroxyhexadecanoyl-CoA+NAD => 3-Oxopalmitoyl-CoA+NADH+H
Inputs: (S)-3-hydroxypalmitoyl-CoA + NAD
Outputs: 3-Oxopalmitoyl-CoA + NADH + H+
Location: mitochondrial matrix
Catalysed by: Trifunctional Protein, (3S)-3-hydroxyacyl-CoA dehydrogenase (NAD+) activity (EC 1.1.1.35)
Evidence (PubMed): 1550553
Leads to: step 4

Step 4: 3-Oxopalmitoyl-CoA+CoA-SH => myristoyl-CoA+acetyl-CoA
Inputs: 3-Oxopalmitoyl-CoA + CoA
Outputs: Ac-CoA + MYS-CoA
Location: mitochondrial matrix
Catalysed by: Trifunctional Protein, acetyl-CoA C-acyltransferase activity (EC 2.3.1.16)
Where:
  CoA = coenzyme A(4-)
  Ac-CoA = acetyl-CoA(4-)
  MYS-CoA = myristoyl-CoA(4-)
Evidence (PubMed): 1550553

Members (3): acdh-12, ech-1.2, hadb-1

Name of the pathway: Beta oxidation of palmitoyl-CoA to myristoyl-CoA
Reactome R-CEL-77305; GO: fatty acid beta-oxidation (GO:0006635)

Part of: mitochondrial fatty acid beta-oxidation of saturated fatty acids